Organism: Mucuna pruriens. Proteins placed by automatic annotation (unreviewed entries).

Member: chlorophyllase (EC 3.1.1.14). Genes: CLH1 (CR513_61413, A0A371E345), CLH2 (CR513_17159, A0A371HAE0)
  a chlorophyll + H2O = a chlorophyllide + phytol + H(+) [RHEA:19605]

Pathway: chlorophyll degradation (porphyrin-containing compound metabolism) in Mucuna pruriens.
